Organism: Formosimonas limnophila. Proteins placed by automatic annotation (unreviewed entries).

Member: 3-hydroxyacyl-CoA dehydrogenase (EC 1.1.1.35). Genes: GCM10009007_07970 (A0A8J3FYZ2)
  a (3S)-3-hydroxyacyl-CoA + NAD(+) = a 3-oxoacyl-CoA + NADH + H(+) [RHEA:22432]

Pathway: fatty acid beta-oxidation (lipid metabolism) in Formosimonas limnophila.
